Siroheme biosynthesis in Salipiger abyssi

Class: Porphyrin-containing compound metabolism. Proteins placed by automatic annotation (unreviewed entries).

Other members. Genes: Ga0080574_TMP1475 (A0A1P8UR05), Ga0080574_TMP3435 (A0A1P8UWK0), Ga0080574_TMP3938 (A0A1P8UXZ2)
